SRR22360832_bin.23 (ParkinsonLab/Chicken_microbiome): BIFIDOSHUNT2
Organism: Candidatus Scatosoma pullistercoris
20 reactions and 5 genes.

1. ATP:acetate phosphotransferase (rxn00225_c0), EC 2.7.2.1
   ATP + Acetate ⇌ ADP + Acetylphosphate  (cytosol)
   Genes: k141_20758_821_2059

2. (S)-Lactate:NAD+ oxidoreductase (rxn00499_c0), EC 1.1.1.27
   NAD + L-Lactate ⇌ H+ + NADH + Pyruvate  (cytosol)
   Genes: k141_233957_3923_2994

3. D-glucose-6-phosphate aldose-ketose-isomerase (rxn00558_c0), EC 5.3.1.9
   D-glucose-6-phosphate ⇌ D-fructose-6-phosphate  (cytosol)
   Genes: k141_138157_22_1155

4. D-Fructose 6-phosphate:D-glyceraldehyde-3-phosphate glycolaldehyde transferase (rxn00785_c0), EC 2.2.1.1
   D-fructose-6-phosphate + Glyceraldehyde3-phosphate ⇌ D-Xylulose5-phosphate + D-Erythrose4-phosphate  (cytosol)
   Genes: k141_186721_14858_12858

5. D-Ribulose-5-phosphate 3-epimerase (rxn01116_c0), EC 5.1.3.1
   D-Ribulose5-phosphate ⇌ D-Xylulose5-phosphate  (cytosol)
   Genes: k141_114577_3734_4384

6. Sedoheptulose-7-phosphate:D-glyceraldehyde-3-phosphate glycolaldehyde transferase (rxn01200_c0), EC 2.2.1.1
   Glyceraldehyde3-phosphate + Sedoheptulose7-phosphate ⇌ ribose-5-phosphate + D-Xylulose5-phosphate  (cytosol)
   Genes: k141_186721_14858_12858

7. D-ribose-5-phosphate aldose-ketose-isomerase (rxn00777_c0), EC 5.3.1.6
   ribose-5-phosphate ⇌ D-Ribulose5-phosphate  (cytosol)

8. D-ribose-5-phosphate aldose-ketose-isomerase (rxn15114_c0), EC 5.3.1.6
   alpha-D-Ribose 5-phosphate ⇌ D-Ribulose5-phosphate  (cytosol)

9. sedoheptulose-7-phosphate:D-glyceraldehyde-3-phosphate glycolaldehydetransferase (rxn04443_c0), EC 2.2.1.1
   ribose-5-phosphate + Aminofructose 6-phosphate ⇌ Sedoheptulose7-phosphate + Iminoerythrose 4-phosphate  (cytosol)
   Genes: k141_186721_14858_12858

10. D-Sedoheptulose-7-phosphate:thiamin diphosphate glycolaldehydetransferase (rxn04678_c0), EC 2.2.1.1
   Sedoheptulose7-phosphate + TPP ⇌ ribose-5-phosphate + 2-(1,2-Dihydroxyethyl)-TPP  (cytosol)
   Genes: k141_186721_14858_12858

11. D-xylulose-5-phosphate:thiamin diphosphate glycolaldehydetransferase (rxn04676_c0), EC 2.2.1.1
   D-Xylulose5-phosphate + TPP ⇌ Glyceraldehyde3-phosphate + 2-(1,2-Dihydroxyethyl)-TPP  (cytosol)
   Genes: k141_186721_14858_12858

12. Sedoheptulose-7-phosphate:D-glyceraldehyde-3-phosphate glycolaldehyde transferase (rxn15228_c0), EC 2.2.1.1
   Glyceraldehyde3-phosphate + Sedoheptulose7-phosphate ⇌ D-Xylulose5-phosphate + alpha-D-Ribose 5-phosphate  (cytosol)
   Genes: k141_186721_14858_12858

13. beta-D-Fructose 6-phosphate:D-glyceraldehyde-3-phosphate glycolaldehyde transferase (rxn15271_c0), EC 2.2.1.1
   Glyceraldehyde3-phosphate + 6-O-phosphonato-beta-D-fructofuranose ⇌ D-Xylulose5-phosphate + D-Erythrose4-phosphate  (cytosol)
   Genes: k141_186721_14858_12858

14. sedoheptulose-7-phosphate:D-glyceraldehyde-3-phosphate glycolaldehydetransferase (rxn15630_c0), EC 2.2.1.1
   Aminofructose 6-phosphate + alpha-D-Ribose 5-phosphate ⇌ Sedoheptulose7-phosphate + Iminoerythrose 4-phosphate  (cytosol)
   Genes: k141_186721_14858_12858

15. D-Sedoheptulose-7-phosphate:thiamin diphosphate glycolaldehydetransferase (rxn15640_c0), EC 2.2.1.1
   Sedoheptulose7-phosphate + TPP ⇌ 2-(1,2-Dihydroxyethyl)-TPP + alpha-D-Ribose 5-phosphate  (cytosol)
   Genes: k141_186721_14858_12858

16. beta-D-Glucose 6-phosphate ketol-isomerase (rxn02380_c0), EC 5.3.1.9
   beta-D-Glucose 6-phosphate ⇌ D-fructose-6-phosphate  (cytosol)
   Genes: k141_138157_22_1155

17. alpha-D-Glucose 6-phosphate ketol-isomerase (rxn01977_c0), EC 5.3.1.9
   D-glucose-6-phosphate ⇌ beta-D-Glucose 6-phosphate  (cytosol)
   Genes: k141_138157_22_1155

18. 3-Mercaptolactate:NAD+ oxidoreductase (rxn02228_c0), EC 1.1.1.27
   NAD + 3-Mercaptolactate ⇌ H+ + NADH + Mercaptopyruvate  (cytosol)
   Genes: k141_233957_3923_2994

19. alpha-D-Glucose 6-phosphate ketol-isomerase (rxn15364_c0), EC 5.3.1.9
   6-O-phosphonato-alpha-D-glucopyranose ⇌ 6-O-phosphonato-beta-D-fructofuranose  (cytosol)
   Genes: k141_138157_22_1155

20. Ribulose Phosphate 3 Epimerase (rxn33862_c0), EC 5.1.3.1
   L-ribulose-5-phosphate ⇌ L-Xylulose 5-phosphate  (cytosol)
   Genes: k141_114577_3734_4384